Cell wall organisation > sporopollenin > biosynthesis > long-chain fatty acid hydroxylase
Brassica oleracea, MapMan bin assignment (PLAZA 5.0)

Identifier: 21.8.1.8
Parent bin: Cell wall organisation > sporopollenin > biosynthesis

Genes assigned to this bin (1):
- BolC6t39392H
